ABC transporters - Rhinopithecus roxellana (golden snub-nosed monkey)
KEGG pathway rro02010
Organism: Rhinopithecus roxellana (golden snub-nosed monkey) (Eukaryotes > Animals > Mammals > Primates)
Projected from a reference pathway through KEGG orthologs, so not all of it need apply to this organism.
Class: Environmental Information Processing > Membrane transport

[Genes]
* CFTR (104682625): cystic fibrosis transmembrane conductance regulator isoform X1 [K05031; EC 5.6.1.6]
* ABCC8 (104667632): ATP-binding cassette subfamily C (CFTR/MRP) member 8 [K05032]
* ABCC9 (104660756): ATP-binding cassette sub-family C member 9 isoform X2 [K05033]
* ABCA1 (104654215): ATP-binding cassette, subfamily A (ABC1), member 1 [K05641]
* ABCA2 (104669774): ATP-binding cassette, subfamily A (ABC1), member 2 [K05642]
* ABCA3 (104681549): ATP-binding cassette, subfamily A (ABC1), member 3 [K05643]
* 104682105: ATP-binding cassette, subfamily A (ABC1), member 3 [K05643]
* ABCA4 (104679522): ATP-binding cassette, subfamily A (ABC1), member 4 [K05644]
* ABCA7 (104671427): ATP-binding cassette, subfamily A (ABC1), member 7 [K05645]
* ABCA12 (104669237): ATP-binding cassette, subfamily A (ABC1), member 12 [K05646]
* ABCA13 (104671030): ATP binding cassette, subfamily A (ABC1), member 13 [K05647]
* ABCA5 (104654052): ATP-binding cassette, subfamily A (ABC1), member 5 [K05648]
* ABCA6 (104654037): ATP-binding cassette, subfamily A (ABC1), member 6 [K05649]
* ABCA8 (104654034): ATP-binding cassette, subfamily A (ABC1), member 8 [K05650]
* ABCA9 (104654036): ATP-binding cassette, subfamily A (ABC1), member 9 [K05651]
* ABCA10 (104654050): ATP-binding cassette, subfamily A (ABC1), member 10 [K05652]
* TAP1 (104666626): antigen peptide transporter 1 [K05653; EC 7.4.2.14]
* TAP2 (104666628): antigen peptide transporter 2 isoform X1 [K05654; EC 7.4.2.14]
* ABCB8 (104675395): ATP-binding cassette, subfamily B (MDR/TAP), member 8 [K05655]
* ABCB9 (104666312): ATP-binding cassette, subfamily B (MDR/TAP), member 9 [K05656]
* ABCB10 (104670695): ATP-binding cassette, subfamily B (MDR/TAP), member 10 [K05657]
* ABCB1 (104668036): ATP-dependent translocase ABCB1 [K05658; EC 7.6.2.2]
* ABCB4 (104668032): phosphatidylcholine translocator ABCB4 isoform X1 [K05659; EC 7.6.2.2]
* ABCB5 (104665039): ATP-binding cassette, subfamily B (MDR/TAP), member 5 [K05660]
* ABCB6 (104660049): ATP-binding cassette, subfamily B (MDR/TAP), member 6 [K05661]
* ABCB7 (104659585): ATP-binding cassette, subfamily B (MDR/TAP), member 7 [K05662]
* ABCB11 (104655035): bile salt export pump [K05664]
* ABCC1 (104668218): multidrug resistance-associated protein 1 isoform X1 [K05665; EC 7.6.2.3]
* ABCC2 (104656464): canalicular multispecific organic anion transporter 1 [K05666]
* ABCC3 (104680287): canalicular multispecific organic anion transporter 2 isoform X3 [K05667]
* ABCC5 (104664640): ATP-binding cassette, subfamily C (CFTR/MRP), member 5 [K05668]
* ABCC6 (104668215): ATP-binding cassette, subfamily C (CFTR/MRP), member 6 [K05669]
* 104660123: ATP-binding cassette, subfamily C (CFTR/MRP), member 13 [K05670]
* ABCC11 (104655444): ATP-binding cassette, subfamily C (CFTR/MRP), member 11 [K05671]
* ABCC12 (104655441): ATP-binding cassette, subfamily C (CFTR/MRP), member 12 [K05672]
* ABCC4 (104658805): multidrug resistance-associated protein 4 isoform X1 [K05673]
* ABCC10 (104667350): ATP-binding cassette, subfamily C (CFTR/MRP), member 10 [K05674]
* ABCD1 (104661178): ATP-binding cassette sub-family D member 1 isoform X1 [K05675; EC 7.6.2.4]
* ABCD2 (104664610): ATP-binding cassette sub-family D member 2 [K05676; EC 7.6.2.4]
* ABCD3 (104679528): ATP-binding cassette sub-family D member 3 isoform X1 [K05677; EC 7.6.2.4]
* ABCD4 (104677566): ATP-binding cassette sub-family D member 4 isoform X1 [K05678; EC 7.6.2.8]
* ABCG1 (104678013): ATP-binding cassette, subfamily G (WHITE), member 1 [K05679]
* ABCG4 (104657210): ATP-binding cassette, subfamily G (WHITE), member 4 [K05680]
* ABCG2 (104664611): ATP-binding cassette sub-family G member 2 [K05681]
* ABCG5 (104677526): ATP-binding cassette sub-family G member 5 [K05683]
* ABCG8 (104677525): ATP-binding cassette sub-family G member 8 isoform X1 [K05684]
* DEFB1 (104676536): beta-defensin 1 [K23125]
